IMP biosynthesis via de novo pathway in Candidatus Methanomethylophilus alvi Mx1201

Class: Purine metabolism. Proteins placed by automatic annotation (unreviewed entries).

Sub-pathway: 5-amino-1-(5-phospho-D-ribosyl)imidazole from N(2)-formyl-N(1)-(5-phospho-D-ribosyl)glycinamide
Step 1 of 2: phosphoribosylformylglycinamidine synthase (EC 6.3.5.3). Genes: purS (MMALV_01450, M9S984), purL (MMALV_01460, M9SH71)
  N(2)-formyl-N(1)-(5-phospho-beta-D-ribosyl)glycinamide + L-glutamine + ATP + H2O = 2-formamido-N(1)-(5-O-phospho-beta-D-ribosyl)acetamidine + L-glutamate + ADP + phosphate + H(+) [RHEA:17129]
Step 1 of 2: phosphoribosylformylglycinamidine synthase (EC 6.3.5.3); glutaminase (EC 3.5.1.2). Genes: purQ (MMALV_01470, M9SFB9)
  N(2)-formyl-N(1)-(5-phospho-beta-D-ribosyl)glycinamide + L-glutamine + ATP + H2O = 2-formamido-N(1)-(5-O-phospho-beta-D-ribosyl)acetamidine + L-glutamate + ADP + phosphate + H(+) [RHEA:17129]
  L-glutamine + H2O = L-glutamate + NH4(+) [RHEA:15889]
Step 2 of 2: phosphoribosylformylglycinamidine cyclo-ligase (EC 6.3.3.1). Genes: purM (MMALV_16640, M9SK08)
  2-formamido-N(1)-(5-O-phospho-beta-D-ribosyl)acetamidine + ATP = 5-amino-1-(5-phospho-beta-D-ribosyl)imidazole + ADP + phosphate + H(+) [RHEA:23032]

Sub-pathway: 5-amino-1-(5-phospho-D-ribosyl)imidazole-4-carboxylate from 5-amino-1-(5-phospho-D-ribosyl)imidazole (N5-CAIR route)
Step 2 of 2: 5-(carboxyamino)imidazole ribonucleotide mutase (EC 5.4.99.18). Genes: purE (MMALV_00360, M9SEW4)
  5-carboxyamino-1-(5-phospho-D-ribosyl)imidazole + H(+) = 5-amino-1-(5-phospho-D-ribosyl)imidazole-4-carboxylate [RHEA:13193]

Sub-pathway: 5-amino-1-(5-phospho-D-ribosyl)imidazole-4-carboxamide from 5-amino-1-(5-phospho-D-ribosyl)imidazole-4-carboxylate
Step 1 of 2: phosphoribosylaminoimidazolesuccinocarboxamide synthase (EC 6.3.2.6). Genes: purC (MMALV_05760, M9SIF3)
  5-amino-1-(5-phospho-D-ribosyl)imidazole-4-carboxylate + L-aspartate + ATP = (2S)-2-[5-amino-1-(5-phospho-beta-D-ribosyl)imidazole-4-carboxamido]succinate + ADP + phosphate + 2 H(+) [RHEA:22628]
Step 2 of 2: adenylosuccinate lyase (EC 4.3.2.2). Genes: MMALV_07730 (M9SB16)
  (2S)-2-[5-amino-1-(5-phospho-beta-D-ribosyl)imidazole-4-carboxamido]succinate = 5-amino-1-(5-phospho-beta-D-ribosyl)imidazole-4-carboxamide + fumarate [RHEA:23920]
  N(6)-(1,2-dicarboxyethyl)-AMP = fumarate + AMP [RHEA:16853]

Sub-pathway: IMP from 5-formamido-1-(5-phospho-D-ribosyl)imidazole-4-carboxamide
Step 1 of 1: IMP cyclohydrolase (EC 3.5.4.10); phosphoribosylaminoimidazolecarboxamide formyltransferase (EC 2.1.2.3). Genes: MMALV_01730 (M9SAX4)
  IMP + H2O = 5-formamido-1-(5-phospho-D-ribosyl)imidazole-4-carboxamide [RHEA:18445]
  (6R)-10-formyltetrahydrofolate + 5-amino-1-(5-phospho-beta-D-ribosyl)imidazole-4-carboxamide = 5-formamido-1-(5-phospho-D-ribosyl)imidazole-4-carboxamide + (6S)-5,6,7,8-tetrahydrofolate [RHEA:22192]

Sub-pathway: N(1)-(5-phospho-D-ribosyl)glycinamide from 5-phospho-alpha-D-ribose 1-diphosphate
Step 1 of 2: amidophosphoribosyltransferase (EC 2.4.2.14). Genes: purF (MMALV_13560, M9SEF0)
  5-phospho-beta-D-ribosylamine + L-glutamate + diphosphate = 5-phospho-alpha-D-ribose 1-diphosphate + L-glutamine + H2O [RHEA:14905]
Step 2 of 2: phosphoribosylamine--glycine ligase (EC 6.3.4.13). Genes: purD (MMALV_16330, M9SG58)
  5-phospho-beta-D-ribosylamine + glycine + ATP = N(1)-(5-phospho-beta-D-ribosyl)glycinamide + ADP + phosphate + H(+) [RHEA:17453]
